Organism: Rufibacter latericius. Proteins placed by automatic annotation (unreviewed entries).

Member: thymidylate synthase (EC 2.1.1.45). Genes: thyA (EFB08_16500, A0A3M9MIK7)
  dUMP + (6R)-5,10-methylene-5,6,7,8-tetrahydrofolate = 7,8-dihydrofolate + dTMP [RHEA:12104]

Pathway: dTTP biosynthesis (pyrimidine metabolism) in Rufibacter latericius.
